Pathway: Riboflavin metabolism - Marinovum algicola
KEGG pathway malg00740
Organism: Marinovum algicola (Prokaryotes > Bacteria > Alphaproteobacteria > Marinovum)
Derived from the reference map by orthology, which does not show that the pathway is active here.
Class: Metabolism > Metabolism of cofactors and vitamins

## Riboflavin biosynthesis, plants and bacteria, GTP => riboflavin/FMN/FAD (module M00125, partly present)
1. GTP => 2,5-Diamino-6-(5-phospho-D-ribosylamino)pyrimidin-4(3H)-one. GTP + 4 H2O <=> Formate + 2,5-Diamino-6-(5-phospho-D-ribosylamino)pyrimidin-4(3H)-one + 2 Orthophosphate (R00425, EC 3.5.4.25). Catalysed by GTP cyclohydrolase II: MALG_03327; 3,4-dihydroxy 2-butanone 4-phosphate synthase / GTP cyclohydrolase II: MALG_02241.
2. 2,5-Diamino-6-(5-phospho-D-ribosylamino)pyrimidin-4(3H)-one => 5-Amino-6-(5'-phosphoribosylamino)uracil. 2,5-Diamino-6-(5-phospho-D-ribosylamino)pyrimidin-4(3H)-one + H2O <=> 5-Amino-6-(5'-phosphoribosylamino)uracil + Ammonia (R03459, EC 3.5.4.26). Catalysed by diaminohydroxyphosphoribosylaminopyrimidine deaminase / 5-amino-6-(5-phosphoribosylamino)uracil reductase: MALG_02434.
3. 5-Amino-6-(5'-phosphoribosylamino)uracil => 5-Amino-6-(5'-phospho-D-ribitylamino)uracil. 5-Amino-6-(5'-phospho-D-ribitylamino)uracil + NADP+ <=> 5-Amino-6-(5'-phosphoribosylamino)uracil + NADPH + H+ (R03458, EC 1.1.1.193). Catalysed by diaminohydroxyphosphoribosylaminopyrimidine deaminase / 5-amino-6-(5-phosphoribosylamino)uracil reductase: MALG_02434.
4. 5-Amino-6-(5'-phospho-D-ribitylamino)uracil => 5-Amino-6-(1-D-ribitylamino)uracil. Reaction R07280. No gene is listed for this step.
5. New starting compound: D-Ribulose 5-phosphate => L-3,4-Dihydroxybutan-2-one 4-phosphate. D-Ribulose 5-phosphate <=> L-3,4-Dihydroxybutan-2-one 4-phosphate + Formate (R07281, EC 4.1.99.12). Catalysed by 3,4-dihydroxy 2-butanone 4-phosphate synthase / GTP cyclohydrolase II: MALG_02241.
6. 5-Amino-6-(1-D-ribitylamino)uracil + L-3,4-Dihydroxybutan-2-one 4-phosphate => 6,7-Dimethyl-8-(D-ribityl)lumazine. 5-Amino-6-(1-D-ribitylamino)uracil + L-3,4-Dihydroxybutan-2-one 4-phosphate <=> 6,7-Dimethyl-8-(D-ribityl)lumazine + 2 H2O + Orthophosphate (R04457, EC 2.5.1.78). Catalysed by 6,7-dimethyl-8-ribityllumazine synthase: MALG_02240, MALG_04504.
7. 6,7-Dimethyl-8-(D-ribityl)lumazine => Riboflavin. 2 6,7-Dimethyl-8-(D-ribityl)lumazine <=> Riboflavin + 5-Amino-6-(1-D-ribitylamino)uracil (R00066, EC 2.5.1.9). Catalysed by riboflavin synthase: MALG_02430.
8. Riboflavin => FMN. ATP + Riboflavin <=> ADP + FMN (R00549, EC 2.7.1.26). Catalysed by riboflavin kinase / FMN adenylyltransferase: MALG_00186.
9. FMN => FAD. ATP + FMN <=> Diphosphate + FAD (R00161, EC 2.7.7.2). Catalysed by riboflavin kinase / FMN adenylyltransferase: MALG_00186.

## Further reactions
* FMN => Reduced FMN. Reduced FMN + NAD+ <=> FMN + NADH + H+ (R05705, EC 1.5.1.36). Catalysed by flavin-dependent trigonelline monooxygenase, reductase component: MALG_01994; 4-hydroxyphenylacetate 3-hydroxylase, reductase component: MALG_04998.
* Reduced FMN => Dimethylbenzimidazole. Reduced FMN + Oxygen <=> Dimethylbenzimidazole + D-Erythrose 4-phosphate + H2O (R09083, EC 1.13.11.79). Catalysed by 5,6-dimethylbenzimidazole synthase: MALG_01223.
* Riboflavin => Reduced riboflavin. Reduced riboflavin + NAD+ <=> Riboflavin + NADH + H+ (R09750, EC 1.5.1.36). Catalysed by 4-hydroxyphenylacetate 3-hydroxylase, reductase component: MALG_04998.
* FAD => FADH2. FADH2 + NAD+ <=> FAD + NADH + H+ (R09748, EC 1.5.1.36). Catalysed by flavin-dependent trigonelline monooxygenase, reductase component: MALG_01994; 4-hydroxyphenylacetate 3-hydroxylase, reductase component: MALG_04998.
* Dimethylallyl diphosphate => Dimethylallyl phosphate. Dimethylallyl diphosphate + H2O <=> Dimethylallyl phosphate + Orthophosphate (R12896, EC 3.6.1.-). Catalysed by ADP-ribose diphosphatase: MALG_01398, MALG_01849.
